TRNA-queuosine biosynthesis in Clostridium tagluense

Class: tRNA modification. Proteins placed by automatic annotation (unreviewed entries).

Member: tRNA-guanosine(34) preQ1 transglycosylase (EC 2.4.2.29). Genes: tgt (Ctaglu_12620, A0A401UJJ5)
  7-aminomethyl-7-carbaguanine + guanosine(34) in tRNA = 7-aminomethyl-7-carbaguanosine(34) in tRNA + guanine [RHEA:24104]
Member: S-adenosylmethionine:tRNA ribosyltransferase-isomerase (EC 2.4.99.17). Genes: queA (Ctaglu_12610, A0A401UJB8)
  7-aminomethyl-7-carbaguanosine(34) in tRNA + S-adenosyl-L-methionine = epoxyqueuosine(34) in tRNA + adenine + L-methionine + 2 H(+) [RHEA:32155]
